# Protein homeostasis > proteolysis > serine-type peptidase activities > chloroplast Clp-type protease complex > plant-specific stabilizing component ClpT

Organism: Physcomitrium patens
Source: MapMan bin assignment (PLAZA 5.0)

Genes assigned to this bin (2):
- LOC112274764 (ATP-dependent Clp protease ATP-binding subunit CLPT1, chloroplastic)
- LOC112294945 (ATP-dependent Clp protease ATP-binding subunit CLPT1, chloroplastic)

Identifier: 19.4.2.9.3
Parent bin: Protein homeostasis > proteolysis > serine-type peptidase activities > chloroplast Clp-type protease complex
